Organism: Poecile atricapillus. Proteins placed by automatic annotation (unreviewed entries).

Sub-pathway: L-homocysteine from S-adenosyl-L-homocysteine
Step 1 of 1: adenosylhomocysteinase (EC 3.13.2.1). Genes: Ahcyl1 (POEATR_R14469, A0A7K7QZM2), Ahcyb (POEATR_R13453, A0A7K7R7R3)
  S-adenosyl-L-homocysteine + H2O = L-homocysteine + adenosine [RHEA:21708]

Pathway: L-homocysteine biosynthesis (amino-acid biosynthesis) in Poecile atricapillus.
